# Atrazine degradation - Uncinocarpus reesii
KEGG pathway ure00791
Organism: Uncinocarpus reesii (Eukaryotes > Fungi > Ascomycetes > Eurotiomycetes)
The steps and any description are KEGG's general ones. This genome's genes are matched to them by orthology.
Class: Metabolism > Xenobiotics biodegradation and metabolism

[Reactions]
* Cyanamide => Urea. Urea <=> Cyanamide + H2O (R00778, EC 4.2.1.69). Catalysed by cyanamide hydratase: UREG_00892.
* Urea => CO2. Urea + H2O <=> CO2 + 2 Ammonia (R00131, EC 3.5.1.5). Catalysed by urease: UREG_06617.
* Urea => HCO3-. Urea + 2 H2O <=> HCO3- + 2 Ammonia (R13420, EC 3.5.1.5). Catalysed by urease: UREG_06617.
